Organism: Tarenaya hassleriana
Source: MapMan bin assignment (PLAZA 5.0)

Genes assigned to this bin (1):
- THA.LOC104824783

MapMan bin: Multi-process regulation > calcium-dependent signalling > SnRK2-interacting calcium sensor activities > SCS-clade calcium sensor
Identifier: 27.7.3.1
Parent bin: Multi-process regulation > calcium-dependent signalling > SnRK2-interacting calcium sensor activities
